Organism: Malus baccata. Proteins placed by automatic annotation (unreviewed entries).

Sub-pathway: isopentenyl diphosphate from (R)-mevalonate
Step 1 of 3: mevalonate kinase (EC 2.7.1.36). Genes: C1H46_036068 (A0A540KVV7), C1H46_009238 (A0A540N211)
  (R)-mevalonate + ATP = (R)-5-phosphomevalonate + ADP + H(+) [RHEA:17065]

Not placed at a step:
Other members. Genes: C1H46_041093 (A0A540KGQ1), C1H46_035760 (A0A540KWN0), C1H46_029171 (A0A540LG34), C1H46_016285 (A0A540MHH6)

Pathway: isopentenyl diphosphate biosynthesis via mevalonate pathway (isoprenoid biosynthesis) in Malus baccata.
